Pathway: Nitrogen metabolism - Sphaerobacter thermophilus
KEGG pathway sti00910
Organism: Sphaerobacter thermophilus (Prokaryotes > Bacteria > Thermomicrobiota > Sphaerobacter)
Genes are placed on KEGG's reference pathway by orthology. The organism may not use every step.
Class: Metabolism > Energy metabolism

Denitrification, nitrate => nitrogen (module M00529, partly present):
Step 1: Nitrate <=> Nitrite. Reaction R00798. No gene is listed for this step.
Step 2: Nitrite => Nitric oxide. Nitric oxide + H2O + Ferricytochrome c <=> Nitrite + Ferrocytochrome c + H+ (R00783, EC 1.7.2.1). Catalysed by nitrite reductase (NO-forming): Sthe_0153. Alternatively: Nitric oxide + H2O + Oxidized azurin <=> Nitrite + Reduced azurin + H+ (R00785, EC 1.7.2.1). Catalysed by nitrite reductase (NO-forming): Sthe_0153.
Step 3: Nitric oxide => Nitrous oxide. Reaction R00294. No gene is listed for this step.
Step 4: Nitrous oxide => Nitrogen. Nitrogen + 2 Ferricytochrome c + H2O <=> Nitrous oxide + 2 Ferrocytochrome c + 2 H+ (R02804, EC 1.7.2.4). Catalysed by nitrous-oxide reductase: Sthe_0735.

Further reactions:
  Ammonia => L-Glutamine. ATP + L-Glutamate + Ammonia <=> ADP + Orthophosphate + L-Glutamine (R00253, EC 6.3.1.2). Catalysed by glutamine synthetase: Sthe_2416, Sthe_2624, Sthe_2871.
  L-Glutamate <=> Ammonia. L-Glutamate + NAD+ + H2O <=> 2-Oxoglutarate + Ammonia + NADH + H+ (R00243, EC 1.4.1.3). Catalysed by glutamate dehydrogenase (NAD(P)+): Sthe_1648, Sthe_1942.
  L-Glutamate <=> Ammonia. L-Glutamate + NADP+ + H2O <=> 2-Oxoglutarate + Ammonia + NADPH + H+ (R00248, EC 1.4.1.3). Catalysed by glutamate dehydrogenase (NAD(P)+): Sthe_1648, Sthe_1942.
  2-Nitropropane => Nitrite. Ethylnitronate + Oxygen + Reduced FMN <=> Acetaldehyde + Nitrite + FMN + H2O (R00025, EC 1.13.12.16). Catalysed by nitronate monooxygenase: Sthe_0270.
  Formamide => Ammonia + Formate. Formamide + H2O <=> Formate + Ammonia (R00524, EC 3.5.1.49). Catalysed by formamidase: Sthe_1570, Sthe_2468, Sthe_2487.
  Nitrile => Ammonia. Nitrile + 2 H2O <=> Carboxylate + Ammonia (R00540, EC 3.5.5.1). Catalysed by nitrilase: Sthe_2746.
